Biological oxidations

Organism: Gallus gallus
Source: Reactome R-GGA-211859; GO: xenobiotic metabolic process (GO:0006805)

Inferred computationally, by protein orthology, from the curated human pathway; names of forms and residue numbers follow that pathway's proteins.

Parent pathway: Metabolism
Child pathways:
- Aflatoxin activation and detoxification
- Phase II - Conjugation of compounds
- Phase I - Functionalization of compounds

Participating genes (sub-pathways included) (124): ABHD10, ACKR2, ACSM3, ACSM4, ACSM5, ACSS1A, ACSS2, ACY1, ADH1, ADH6, AHCY, AHR1A, AHRR, AKR1A1, AKR7A2, ALDH1A1, ALDH2, ALDH3A2, AOC1, AOC3, ARNT, ARNT2, AS3MT, BPHL, BPNT1, CBR3, CES1L1, CHAC1, CHAC2, CMBL, CNDP2, COMT, CYB5B, CYP11A1, CYP19A1, CYP1B1, CYP21A1, CYP26A1, CYP26B1, CYP26C1, CYP2C18, CYP2C18L, CYP2C23b, CYP2D6, CYP2J23, CYP2R1, CYP2U1, CYP2W1, CYP39A1, CYP3A5, CYP46A1, CYP4A22, CYP4F11, CYP4V2, CYP51A1, CYP7A1, CYP7B1, DEK, DPEP1, DPEP2, EPHX1L, ESD, FDX1, FDXR, FMO3, FXR, GCLC, GCLM, GGCT, GGT2, GGT5, GGT7, GSS, GSTA2, GSTA3, GSTA4, GSTK1, GSTO2, GSTT1, GSTT1L, GSTZ1, HPGDS, HSP90AB1, LOC107049269, LOC107050492, LOC107050964, LOC395611, LOC769841, MAOA, MAT1A, MAT2B, MAT2L2, MGST1, MGST2, MGST3, MTARC1, MTR, MTRR, NAT, NCOA2, NQO2, PAOX, PNAT10, PNAT3, PODXL2, PTGES3, PTGS1, RCJMB04_27h20, RXRA, SLC35D1, SMOX, SULT1B, SULT1B1, SULT1C, SULT1E1, SULT2B1, SULT4A1, SULT6B1, TBXAS1, TPST1, TPST2, UGDH, UGP2, UXS1